Reactions with no subsystem in Chlamydia suis
Subsystem of EMBL GEMs Chlamydia suis, a genome-scale metabolic model of Chlamydia suis. It holds 5 reactions and 3 genes.

- 2 S-Adenosyl-L-methionine + Coproporphyrinogen III + 2 NADPH + 2 Ferredoxin (oxidized form 4:2) => 2 CO2 + 2 5'-Deoxyadenosine + 2 H+ + 2 L-Methionine + 2 NADP+ + Protoporphyrinogen IX + 2 Ferredoxin (reduced form 4:2) in the cytosol. Oxygen Independent coproporphyrinogen-III oxidase, encoded by WP_080123472.1.
- 0.000215957 10-Formyltetrahydrofolate + 0.497466 L-Alanine + 0.000215957 S-Adenosyl-L-methionine + 0.286451 L-Arginine + 0.233442 L-Asparagine + 0.233442 L-Aspartate + 52.4155 ATP + 0.00504062 Calcium + 0.00504062 Chloride + 0.000557809 CoA + 9.68419e-05 Co2+ + 0.129292 CTP + 0.000686609 Cu2+ + 0.0886878 L-Cysteine + 0.0253397 DATP + 0.0261638 DCTP + 0.0261638 DGTP + 0.0253397 DTTP + 0.000215957 FAD + 0.00650293 Fe2+ + 0.00756142 Fe3+ + 0.254849 L-Glutamine + 0.254849 L-Glutamate + 0.59329 Glycine + 0.208303 GTP + 47.0666 H2O + 0.0917461 L-Histidine + 0.281354 L-Isoleucine + 0.189029 Potassium + 0.436303 L-Leucine + 0.332324 L-Lysine + 0.148832 L-Methionine + 0.00840103 Magnesium + 0.000215957 5,10-Methylenetetrahydrofolate + 0.000669178 Mn2+ + 9.68419e-05 Menaquinol 8 + 0.00177318 NAD+ + 0.000432883 NADP+ + 0.179414 L-Phenylalanine + 0.214074 L-Proline + 0.000215957 Pyridoxal 5'-phosphate + 0.000215957 Riboflavin + 0.208977 L-Serine + 0.004201 Sulfate + 0.000215957 5,6,7,8-Tetrahydrofolate + 0.000215957 Thiamine diphosphate + 0.245675 L-Threonine + 0.0550478 L-Tryptophan + 0.133541 L-Tyrosine + 0.0968419 Undecaprenyl-diphospho-N-acetylmuramoyl-(N-acetylglucosamine)-L-ala-D-glu-meso-2,6-diaminopimeloyl-D-ala-D-ala + 0.139553 UTP + 0.409798 L-Valine + 0.000330231 Zinc => 52.2462 ADP + 52.2462 H+ + 52.242 Phosphate + 0.749462 Diphosphate in the cytosol. Biomass reaction, no gene assigned.
- LL-2,6-Diaminoheptanedioate + 2-Oxoglutarate => L-Glutamate + H+ + H2O + 2,3,4,5-Tetrahydrodipicolinate in the cytosol. LL-diaminopimelate aminotransferase (EC 2.6.1.83), encoded by WP_080133053.1.
- 3-Phospho-D-glyceroyl phosphate + ADP <=> 3-Phospho-D-glycerate + ATP in the cytosol. Phosphoglycerate kinase, encoded by B6E82_RS03810.
- 2 Reduced glutathione + S-Sulfo-L-cysteine <=> L-Cysteine + Oxidized glutathione + H+ + Sulfite in the cytosol. SCYSSL, no gene assigned.